Organism: Shewanella frigidimarina NCIMB 400. Proteins placed by automatic annotation (unreviewed entries).

Sub-pathway: 2-oxobutanoate from L-threonine
Step 1 of 1: threonine ammonia-lyase (EC 4.3.1.19). Genes: ilvA (Sfri_0425, Q088M8)
  L-threonine = 2-oxobutanoate + NH4(+) [RHEA:22108]

Sub-pathway: L-isoleucine from 2-oxobutanoate
Step 1 of 4: acetolactate synthase (EC 2.2.1.6). Genes: Sfri_1628 (Q083T6), Sfri_1627 (Q083T7), Sfri_0422 (Q088N1)
  2 pyruvate + H(+) = (2S)-2-acetolactate + CO2 [RHEA:25249]
Step 2 of 4: ketol-acid reductoisomerase (NADP(+)) (EC 1.1.1.86); ketol-acid reductoisomerase [NAD(P)(+)] (EC 1.1.1.383). Genes: Sfri_0421 (Q088N2)
  (2R)-2,3-dihydroxy-3-methylbutanoate + NADP(+) = (2S)-2-acetolactate + NADPH + H(+) [RHEA:22068]
Step 4 of 4: branched-chain-amino-acid transaminase (EC 2.6.1.42). Genes: Sfri_0414 (Q088N9)
  L-isoleucine + 2-oxoglutarate = (S)-3-methyl-2-oxopentanoate + L-glutamate [RHEA:24801]
  L-valine + 2-oxoglutarate = 3-methyl-2-oxobutanoate + L-glutamate [RHEA:24813]
  L-leucine + 2-oxoglutarate = 4-methyl-2-oxopentanoate + L-glutamate [RHEA:18321]

Pathway: L-isoleucine biosynthesis (amino-acid biosynthesis) in Shewanella frigidimarina NCIMB 400.
